A KEGG organism pathway
Organism: Streptomyces lividans (Prokaryotes > Bacteria > Actinomycetota > Streptomyces)
Genes are placed on KEGG's reference pathway by orthology. The organism may not use every step.

[Reaction sequence 1]
1. 5-Phospho-alpha-D-ribose 1-diphosphate <=> 1-(5-Phospho-D-ribosyl)-ATP. 1-(5-Phospho-D-ribosyl)-ATP + Diphosphate <=> ATP + 5-Phospho-alpha-D-ribose 1-diphosphate (R01071, EC 2.4.2.17). Catalysed by ATP phosphoribosyltransferase: hisG (SLIV_30575).
2. 1-(5-Phospho-D-ribosyl)-ATP => Phosphoribosyl-AMP. 1-(5-Phospho-D-ribosyl)-ATP + H2O <=> Phosphoribosyl-AMP + Diphosphate (R04035, EC 3.6.1.31). Catalysed by phosphoribosyl-ATP pyrophosphohydrolase: hisE (SLIV_30570).
3. Phosphoribosyl-AMP => 5-(5-Phospho-D-ribosylaminoformimino)-1-(5-phosphoribosyl)-imidazole-4-carboxamide. Phosphoribosyl-AMP + H2O <=> 5-(5-Phospho-D-ribosylaminoformimino)-1-(5-phosphoribosyl)-imidazole-4-carboxamide (R04037, EC 3.5.4.19). Catalysed by phosphoribosyl-AMP cyclohydrolase: hisI (SLIV_27490).
4. 5-(5-Phospho-D-ribosylaminoformimino)-1-(5-phosphoribosyl)-imidazole-4-carboxamide <=> N-(5'-Phospho-D-1'-ribulosylformimino)-5-amino-1-(5''-phospho-D-ribosyl)-4-imidazolecarboxamide (R04640, EC 5.3.1.16). Catalysed by phosphoribosyl isomerase A: priA (SLIV_27460).
5. N-(5'-Phospho-D-1'-ribulosylformimino)-5-amino-1-(5''-phospho-D-ribosyl)-4-imidazolecarboxamide => D-erythro-1-(Imidazol-4-yl)glycerol 3-phosphate. N-(5'-Phospho-D-1'-ribulosylformimino)-5-amino-1-(5''-phospho-D-ribosyl)-4-imidazolecarboxamide + L-Glutamine <=> D-erythro-1-(Imidazol-4-yl)glycerol 3-phosphate + 1-(5'-Phosphoribosyl)-5-amino-4-imidazolecarboxamide + L-Glutamate (R04558, EC 4.3.2.10). Catalysed by imidazole glycerol-phosphate synthase subunit HisF: hisF (SLIV_27470); imidazole glycerol-phosphate synthase subunit HisH: hisH (SLIV_27455).
6. D-erythro-1-(Imidazol-4-yl)glycerol 3-phosphate => 3-(Imidazol-4-yl)-2-oxopropyl phosphate. D-erythro-1-(Imidazol-4-yl)glycerol 3-phosphate <=> 3-(Imidazol-4-yl)-2-oxopropyl phosphate + H2O (R03457, EC 4.2.1.19). Catalysed by imidazoleglycerol-phosphate dehydratase: hisB (SLIV_27445).
7. 3-(Imidazol-4-yl)-2-oxopropyl phosphate <=> L-Histidinol phosphate. L-Histidinol phosphate + 2-Oxoglutarate <=> 3-(Imidazol-4-yl)-2-oxopropyl phosphate + L-Glutamate (R03243, EC 2.6.1.9). Catalysed by histidinol-phosphate aminotransferase: pat (SLIV_18600), hisC (SLIV_27440), SLIV_28420.
8. L-Histidinol phosphate => L-Histidinol. L-Histidinol phosphate + H2O <=> L-Histidinol + Orthophosphate (R03013, EC 3.1.3.15). Catalysed by histidinol-phosphatase: hisN (SLIV_12325).
9. L-Histidinol => L-Histidinal. L-Histidinol + NAD+ <=> L-Histidinal + NADH + H+ (R03012, EC 1.1.1.23). Catalysed by histidinol dehydrogenase: hisD (SLIV_27435).
10. L-Histidinal => L-Histidine. L-Histidinal + H2O + NAD+ <=> L-Histidine + NADH + H+ (R01163, EC 1.1.1.23). Catalysed by histidinol dehydrogenase: hisD.

[Reaction sequence 2 (genes listed for only part of it)]
1. L-Histidine => Urocanate. L-Histidine <=> Urocanate + Ammonia (R01168, EC 4.3.1.3). Catalysed by histidine ammonia-lyase: hutH (SLIV_13715).
2. Urocanate => 4-Imidazolone-5-propanoate. 4-Imidazolone-5-propanoate <=> Urocanate + H2O (R02914, EC 4.2.1.49). Catalysed by urocanate hydratase: hutU (SLIV_22330).
3. 4-Imidazolone-5-propanoate => N-Formimino-L-glutamate. 4-Imidazolone-5-propanoate + H2O <=> N-Formimino-L-glutamate (R02288, EC 3.5.2.7). Catalysed by imidazolonepropionase: hutI (SLIV_22345).
4. N-Formimino-L-glutamate => N-Formyl-L-glutamate. Reaction R02286. No gene is listed for this step.
5. N-Formyl-L-glutamate => L-Glutamate. Reaction R00525. No gene is listed for this step.

[Reaction sequence 3 (genes listed for only part of it)]
1. L-Glutamate + L-Cysteine => gamma-L-Glutamyl-L-cysteine. ATP + L-Glutamate + L-Cysteine <=> ADP + Orthophosphate + gamma-L-Glutamyl-L-cysteine (R00894, EC 6.3.2.2). Catalysed by glutamate---cysteine ligase: SLIV_33380.
2. New starting compound: L-Histidine => Hercynine. L-Histidine + 3 S-Adenosyl-L-methionine + H+ <=> Hercynine + 3 S-Adenosyl-L-homocysteine (R01169, EC 2.1.1.44). Catalysed by L-histidine Nalpha-methyltransferase: egtD (SLIV_33365).
3. gamma-L-Glutamyl-L-cysteine + Hercynine => gamma-L-Glutamyl-S-(hercyn-2-yl)-L-cysteine S-oxide. Hercynine + gamma-L-Glutamyl-L-cysteine + Oxygen <=> gamma-L-Glutamyl-S-(hercyn-2-yl)-L-cysteine S-oxide + H2O (R11013, EC 1.14.99.50). Catalysed by gamma-glutamyl hercynylcysteine S-oxide synthase: egtB (SLIV_33375).
4. gamma-L-Glutamyl-S-(hercyn-2-yl)-L-cysteine S-oxide => S-(Hercyn-2-yl)-L-cysteine S-oxide. gamma-L-Glutamyl-S-(hercyn-2-yl)-L-cysteine S-oxide + H2O <=> S-(Hercyn-2-yl)-L-cysteine S-oxide + L-Glutamate (R11021, EC 3.5.1.118). Catalysed by gamma-glutamyl hercynylcysteine S-oxide hydrolase: SLIV_33370.
5. S-(Hercyn-2-yl)-L-cysteine S-oxide => Ergothioneine. Reaction R11023. No gene is listed for this step.

[Further reactions]
Imidazole-4-acetaldehyde => Imidazole-4-acetate. Imidazole-4-acetaldehyde + NAD+ + H2O <=> Imidazole-4-acetate + NADH + H+ (R04065, EC 1.2.1.3). Catalysed by aldehyde dehydrogenase (NAD+): SLIV_03580, SLIV_13810, SLIV_20670, SLIV_29210.

The pathway described above: Histidine metabolism - Streptomyces lividans
KEGG pathway slv00340
Class: Metabolism > Amino acid metabolism

[Modules complete in this genome]
Histidine biosynthesis, PRPP => histidine (M00026)
